Organism: Saliniradius amylolyticus. Proteins placed by automatic annotation (unreviewed entries).

Sub-pathway: UMP from uridine
Step 1 of 1: uridine/cytidine kinase (EC 2.7.1.48). Genes: HMF8227_02606 (A0A2S2E5Y0)
  uridine + ATP = UMP + ADP + H(+) [RHEA:16825]
  cytidine + ATP = CMP + ADP + H(+) [RHEA:24674]

Pathway: UMP biosynthesis via salvage pathway (pyrimidine metabolism) in Saliniradius amylolyticus.
